Organism: Homo sapiens
Evidence: text mining, prediction, high-throughput screens or automatic expansion of pathway diagrams; not curated as such by hand

Text-mined or predicted regulation:
- Transcription factors without a cited paper, each regulates transcription of [this gene product]: CREB3, NFYA [ReMap, DoRothEA confidence D]; CTCF, E2F4, EGR1, ESR1, FOS, FOXA1, GATA2, MITF, SOX2, STAT1, TFAP2C [PAZAR, DoRothEA confidence D]; GATA3 [JASPAR, PAZAR, DoRothEA confidence C]; REST [ENCODE-proximal]; TCF4 [ENCODE-distal]

Target: GPR158
Identifier: Q5T848
Protein name: Metabotropic glycine receptor